MapMan bin: Cell wall organisation > cell wall proteins > hydroxyproline-rich glycoprotein activities > extensin activities > LRR-domain extensin
Species: Triticum turgidum
Database: MapMan bin assignment (PLAZA 5.0)
Identifier: 21.4.1.3.2
Parent bin: Cell wall organisation > cell wall proteins > hydroxyproline-rich glycoprotein activities > extensin activities

Genes assigned to this bin (12):
TRITD1Av1G054520 TRITD1Bv1G062730 TRITD2Av1G050870 TRITD2Bv1G062570 TRITD3Av1G038540 TRITD3Av1G137400 TRITD3Bv1G047500 TRITD3Bv1G125280 TRITD5Av1G218060 TRITD5Bv1G215560 TRITD6Av1G032400 TRITD6Bv1G045430
